Disease: Hypertriglyceridemia, Transient Infantile
Species: Mus musculus
Database: Rat Genome Database disease ontology annotations
Identifier: DOID:9001603
Synonyms: GPD1-RELATED CONDITION; HTGTI; TRANSIENT INFANTILE HYPERTRIGLYCERIDEMIA AND HEPATOSTEATOSIS
Parent terms: is a lipid metabolism disorder; is a Hypertriglyceridemia
Evidence codes: ISO sequence orthology

Genes annotated directly (1):
- Gpd1 (glycerol-3-phosphate dehydrogenase 1 (soluble)): ISO from OMIM; ISO from ClinVar PMID:22226083
